# beta-Alanine metabolism - Eremothecium cymbalariae
KEGG pathway erc00410
Organism: Eremothecium cymbalariae (Eukaryotes > Fungi > Ascomycetes > Saccharomycetes)
Derived from the reference map by orthology, which does not show that the pathway is active here.
Only part of this genome's gene assignments is listed here.
Class: Metabolism > Metabolism of other amino acids

## Malonate semialdehyde pathway, propanoyl-CoA => acetyl-CoA (module M00013, partly present)
1) Propanoyl-CoA <=> Propenoyl-CoA. Propanoyl-CoA + Oxygen <=> Propenoyl-CoA + Hydrogen peroxide (R12356, EC 1.3.3.6). Catalysed by acyl-CoA oxidase: Ecym_1214.
2) Propenoyl-CoA <=> 3-Hydroxypropionyl-CoA. 3-Hydroxypropionyl-CoA <=> Propenoyl-CoA + H2O (R03045, EC 4.2.1.-). Catalysed by multifunctional beta-oxidation protein: Ecym_7267.
3) 3-Hydroxypropionyl-CoA <=> 3-Hydroxypropanoate. 3-Hydroxypropanoate + CoA <=> 3-Hydroxypropionyl-CoA + H2O (R03158, EC 3.1.2.4). Catalysed by 3-hydroxyisobutyryl-CoA hydrolase: Ecym_2647.
4) 3-Hydroxypropanoate <=> 3-Oxopropanoate. Reaction R01608.
5) 3-Oxopropanoate => Acetyl-CoA. Reaction R00705 or R00706.

## Further reactions
- beta-Alanine => Pantothenate. ATP + (R)-Pantoate + beta-Alanine <=> AMP + Diphosphate + Pantothenate (R02473, EC 6.3.2.1). Catalysed by pantoate--beta-alanine ligase: Ecym_4023.
- Spermine => Spermidine + 3-Aminopropanal. Spermine + Oxygen + H2O <=> Spermidine + 3-Aminopropanal + Hydrogen peroxide (R09076, EC 1.5.3.17). Catalysed by polyamine oxidase: Ecym_4580.
- 3-Aminopropanal => beta-Alanine. 3-Aminopropanal + NAD+ + H2O <=> beta-Alanine + NADH + H+ (R00904, EC 1.2.1.3). Catalysed by aldehyde dehydrogenase (NAD+): Ecym_3381, Ecym_5004.
- 4-Aminobutyraldehyde => 4-Aminobutanoate. 4-Aminobutyraldehyde + NAD+ + H2O <=> 4-Aminobutanoate + NADH + H+ (R02549, EC 1.2.1.3). Catalysed by aldehyde dehydrogenase (NAD+): Ecym_3381, Ecym_5004.
- 1,3-Diaminopropane => 3-Aminopropanal. 1,3-Diaminopropane + Oxygen + H2O <=> 3-Aminopropanal + Ammonia + Hydrogen peroxide (R03139, EC 1.4.3.21). Catalysed by primary-amine oxidase: Ecym_7250.
- Spermidine => 3-Aminopropanal. Spermidine + Oxygen + H2O <=> Putrescine + 3-Aminopropanal + Hydrogen peroxide (R09077, EC 1.5.3.17). Catalysed by polyamine oxidase: Ecym_4580.
